One subsystem of Gut microbiome atlas model msp_0640, a genome-scale metabolic model of unclassified Oscillibacter (metagenomic species pangenome msp_0640): 50 reactions.
The model file names no subsystems; reactions are grouped by the subsystem or pathway that their identifiers have in BiGG, VMH, KEGG or MetaCyc, so a group may be only a fragment of its pathway.

1. Cytidine-5'-monophosphate phosphoribo(deoxyribo)hydrolase, EC 3.2.2.10
   H2O + CMP <-> ribose-5-phosphate + Cytosine  (cytosol)

2. Cytidine-5'-monophosphate phosphohydrolase, EC 3.1.3.5, 3.1.3.5
   H2O + CMP -> Phosphate + H+ + Cytidine  (cytosol)

3. ATP:cytidine 5'-phosphotransferase, EC 2.7.1.48
   ATP + Cytidine -> ADP + CMP  (cytosol)

4. UTP:cytidine 5'-phosphotransferase, EC 2.7.1.48
   UTP + Cytidine -> UDP + CMP  (cytosol)

5. GTP:cytidine 5'-phosphotransferase, EC 2.7.1.48
   GTP + Cytidine -> GDP + CMP  (cytosol)

6. ITP:cytidine 5'-phosphotransferase, EC 2.7.1.48
   ITP + Cytidine -> CMP + IDP  (cytosol)

7. Cytidine aminohydrolase, EC 3.5.4.5
   H2O + H+ + Cytidine -> NH3 + Uridine  (cytosol)

8. ATP:uridine 5'-phosphotransferase, EC 2.7.1.48
   ATP + Uridine -> ADP + UMP  (cytosol)

9. ATP:nucleoside-phosphate phosphotransferase, EC 2.7.4.4, 2.7.4.14, 2.7.4.22, 2.7.4.-
   ATP + UMP <-> ADP + UDP  (cytosol)

10. Uridine 5'-monophosphate phosphohydrolase, EC 3.1.3.5, 3.1.3.5
   H2O + UMP -> Phosphate + H+ + Uridine  (cytosol)

11. UTP:uridine 5'-phosphotransferase, EC 2.7.1.48
   UTP + Uridine -> UDP + UMP  (cytosol)

12. Orotidine-5'-phosphate carboxy-lyase, EC 4.1.1.23
   H+ + Orotidylic acid <-> CO2 + UMP  (cytosol)

13. GTP:uridine 5'-phosphotransferase, EC 2.7.1.48
   GTP + Uridine -> GDP + UMP  (cytosol)

14. ITP:uridine 5'-phosphotransferase, EC 2.7.1.48
   ITP + Uridine -> IDP + UMP  (cytosol)

15. Uridine ribohydrolase, EC 3.2.2.3, 3.2.2.8
   H2O + Uridine <-> Uracil + D-Ribose  (cytosol)

16. UMP:pyrophosphate phosphoribosyltransferase, EC 2.4.2.9
   Uracil + PRPP -> PPi + UMP  (cytosol)

17. 5,6-Dihydrouracil:NAD+ oxidoreductase, EC 1.3.1.1
   NADH + H+ + Uracil -> NAD + Hydrouracil  (cytosol)

18. 5,6-Dihydrouracil amidohydrolase, EC 3.5.2.2
   H2O + Hydrouracil -> H+ + 3-Ureidopropanoate  (cytosol)

19. N-Carbamoyl-beta-alanine amidohydrolase, EC 3.5.1.6
   H2O + 2 H+ + 3-Ureidopropanoate -> CO2 + NH3 + beta-Alanine  (cytosol)

20. Uridine:orthophosphate ribosyltransferase, EC 2.4.2.2, 2.4.2.3
   Phosphate + H+ + Uridine <-> Uracil + Ribose 1-phosphate  (cytosol)

21. deoxyuridine:orthophosphate 2-deoxy-D-ribosyltransferase, EC 2.4.2.1, 2.4.2.4, 2.4.2.23, 2.4.2.2
   Phosphate + H+ + Deoxyuridine <-> Uracil + deoxyribose-1-phosphate  (cytosol)

22. dGTP:uridine 5'-phosphotransferase, EC 2.7.1.48
   dGTP + Uridine -> UMP + dGDP  (cytosol)

23. dUTP:uridine 5'-phosphotransferase, EC 2.7.1.48
   Uridine + dUTP -> UMP + dUDP  (cytosol)

24. ATP:dTMP phosphotransferase, EC 2.7.4.4, 2.7.4.9
   ATP + dUMP <-> ADP + dUDP  (cytosol)

25. dGTP:cytidine 5'-phosphotransferase, EC 2.7.1.48
   dGTP + Cytidine -> CMP + dGDP  (cytosol)

26. dUTP:cytidine 5'-phosphotransferase, EC 2.7.1.48
   dUTP + Cytidine -> CMP + dUDP  (cytosol)

27. ATP:CMP phosphotransferase, EC 2.7.4.14
   ATP + CMP <-> ADP + CDP  (cytosol)

28. UTP:ammonia ligase(ADP-forming), EC 6.3.4.2
   ATP + NH3 + UTP <-> ADP + Phosphate + CTP + 2 H+  (cytosol)

29. UTP:ammonia ligase(ADP-forming), EC 6.3.4.2
   H2O + ATP + L-Glutamine + UTP -> ADP + Phosphate + L-Glutamate + CTP + 2 H+  (cytosol)

30. Carbon-dioxide:L-glutamine amido-ligase (ADP-forming,, EC 6.3.5.5
   H2O + 2 ATP + L-Glutamine + H2CO3 -> 2 ADP + Phosphate + L-Glutamate + H+ + Carbamoylphosphate  (cytosol)

31. Carbamoyl-phosphate:L-aspartate carbamoyltransferase, EC 2.1.3.2
   L-Aspartate + Carbamoylphosphate -> Phosphate + 2 H+ + N-Carbamoyl-L-aspartate  (cytosol)

32. (S)-Dihydroorotate amidohydrolase, EC 3.5.2.3
   H2O + S-Dihydroorotate <-> H+ + N-Carbamoyl-L-aspartate  (cytosol)

33. ATP:dTMP phosphotransferase, EC 2.7.4.12, 2.7.4.9
   ATP + dTMP <-> ADP + dTDP  (cytosol)

34. Deoxycytidine aminohydrolase, EC 3.5.4.14, 3.5.4.5
   H2O + H+ + Deoxycytidine -> NH3 + Deoxyuridine  (cytosol)

35. ATP:deoxyuridine 5'-phosphotransferase, EC 2.7.1.21
   ATP + Deoxyuridine -> ADP + dUMP  (cytosol)

36. 5'-nucleotidase (dUMP), EC 3.1.3.5, 3.1.3.5
   H2O + dUMP -> Phosphate + H+ + Deoxyuridine  (cytosol)

37. 2',3'-Cyclic UMP 3'-nucleotidohydrolase, EC 3.1.4.16
   H2O + 2',3'-Cyclic UMP -> 3'-UMP  (cytosol)

38. Uridine 3'-monophosphate phosphohydrolase, EC 3.1.3.6
   H2O + 3'-UMP -> Phosphate + H+ + Uridine  (cytosol)

39. 2',3'-Cyclic CMP 3'-nucleotidohydrolase, EC 3.1.4.16
   H2O + 2',3'-Cyclic CMP -> 3'-CMP  (cytosol)

40. Cytidine 3'-phosphate phosphohydrolase, EC 3.1.3.6
   H2O + 3'-CMP -> Phosphate + H+ + Cytidine  (cytosol)

41. Ribonucleotide reductase: UTP, EC 1.17.4.2
   UTP + trdrd -> H2O + dUTP + trdox  (cytosol)

42. dUTP nucleotidohydrolase, EC 3.6.1.19, 3.6.1.23
   H2O + dUTP -> PPi + dUMP  (cytosol)

43. TRDR, EC 1.6.4.5, 1.8.1.9
   NADP + trdrd -> NADPH + H+ + trdox  (cytosol)

44. Nucleoside:purine(pyrimidine) deoxy-D-ribosyltransferase, EC 2.4.2.6
   Thymidine + Base <-> Thymine + 2-Deoxy-D-ribosyl-base  (cytosol)

45. 5,6-Dihydrothymine:NAD+ oxidoreductase, EC 1.3.1.1
   NADH + H+ + Thymine -> NAD + Dihydrothymine  (cytosol)

46. 5,6-Dihydrothymine amidohydrolase, EC 3.5.2.2
   H2O + Dihydrothymine -> H+ + 3-Ureidoisobutyrate  (cytosol)

47. 3-Ureidoisobutyrate amidohydrolase, EC 3.5.1.6
   H2O + 2 H+ + 3-Ureidoisobutyrate -> CO2 + NH3 + 3-Aminoisobutanoate  (cytosol)

48. (S)-Dihydroorotate:oxygen oxidoreductase, EC 1.3.3.1, 1.3.99.11
   O2 + S-Dihydroorotate -> H2O2 + Orotate  (cytosol)

49. (S)-Dihydroorotate:(acceptor) oxidoreductase, EC 1.3.1.14, 1.3.99.11, 1.3.3.2
   NADH + H+ + Orotate -> NAD + S-Dihydroorotate  (cytosol)

50. Orotidine-5'-phosphate:pyrophosphate phosphoribosyltransferase, EC 2.4.2.10
   PRPP + Orotate -> PPi + Orotidylic acid  (cytosol)

Subsystem: Pyrimidine metabolism